Thiamine diphosphate biosynthesis in Pseudomonas poae

Class: Cofactor biosynthesis. Proteins placed by automatic annotation (unreviewed entries).

Sub-pathway: thiamine phosphate from 4-amino-2-methyl-5-diphosphomethylpyrimidine and 4-methyl-5-(2-phosphoethyl)-thiazole
Step 1 of 1: thiamine phosphate synthase (EC 2.5.1.3). Genes: thiE (CQZ99_22685, A0A2S9ECN8)
  4-methyl-5-(2-phosphooxyethyl)-thiazole + 4-amino-2-methyl-5-(diphosphooxymethyl)pyrimidine + H(+) = thiamine phosphate + diphosphate [RHEA:22328]
  2-(2-carboxy-4-methylthiazol-5-yl)ethyl phosphate + 4-amino-2-methyl-5-(diphosphooxymethyl)pyrimidine + 2 H(+) = thiamine phosphate + CO2 + diphosphate [RHEA:47848]
  2-[(2R,5Z)-2-carboxy-4-methylthiazol-5(2H)-ylidene]ethyl phosphate + 4-amino-2-methyl-5-(diphosphooxymethyl)pyrimidine + 2 H(+) = thiamine phosphate + CO2 + diphosphate [RHEA:47844]

Sub-pathway: thiamine diphosphate from thiamine phosphate
Step 1 of 1: thiamine-phosphate kinase (EC 2.7.4.16). Genes: thiL (CQZ99_20645, A0A2S9EFT9)
  thiamine phosphate + ATP = thiamine diphosphate + ADP [RHEA:15913]

Not placed at a step:
Member: tRNA uracil 4-sulfurtransferase (EC 2.8.1.4). Genes: thiI (CQZ99_16445, A0A2S9ELI0)
  [ThiI sulfur-carrier protein]-S-sulfanyl-L-cysteine + a uridine in tRNA + 2 reduced [2Fe-2S]-[ferredoxin] + ATP + H(+) = [ThiI sulfur-carrier protein]-L-cysteine + a 4-thiouridine in tRNA + 2 oxidized [2Fe-2S]-[ferredoxin] + AMP + diphosphate [RHEA:24176]
  [ThiS sulfur-carrier protein]-C-terminal Gly-Gly-AMP + S-sulfanyl-L-cysteinyl-[cysteine desulfurase] + AH2 = [ThiS sulfur-carrier protein]-C-terminal-Gly-aminoethanethioate + L-cysteinyl-[cysteine desulfurase] + A + AMP + 2 H(+) [RHEA:43340]
Member: phosphomethylpyrimidine synthase (EC 4.1.99.17). Genes: thiC (CQZ99_02145, A0A2S9EYV8)
  5-amino-1-(5-phospho-beta-D-ribosyl)imidazole + S-adenosyl-L-methionine = 4-amino-2-methyl-5-(phosphooxymethyl)pyrimidine + CO + 5'-deoxyadenosine + formate + L-methionine + 3 H(+) [RHEA:24840]
Member: thiazole synthase (EC 2.8.1.10). Genes: thiG (CQZ99_13265, A0A2S9ESB7)
  [ThiS sulfur-carrier protein]-C-terminal-Gly-aminoethanethioate + 2-iminoacetate + 1-deoxy-D-xylulose 5-phosphate = [ThiS sulfur-carrier protein]-C-terminal Gly-Gly + 2-[(2R,5Z)-2-carboxy-4-methylthiazol-5(2H)-ylidene]ethyl phosphate + 2 H2O + H(+) [RHEA:26297]
Other members. Genes: CQZ99_22690 (A0A2S9ECN5), thiO (CQZ99_14925, A0A2S9EP29)
